MapMan bin: Coenzyme metabolism > NAD/NADP biosynthesis > de-novo pathway > quinolinate phosphoribosyl transferase
Species: Beta vulgaris subsp. vulgaris
Database: MapMan bin assignment (MapMan store resource 534)
Identifier: 7.9.1.3
Parent bin: Coenzyme metabolism > NAD/NADP biosynthesis > de-novo pathway

Genes assigned to this bin (1):
- bv7_174130_yqca
